Organism: Streptococcus gallolyticus. Proteins placed by automatic annotation (unreviewed entries).

Sub-pathway: phenylpyruvate from prephenate
Step 1 of 1: prephenate dehydratase (EC 4.2.1.51). Genes: pheA (SAMN05660328_1035, A0A1I7HBD8)
  prephenate + H(+) = 3-phenylpyruvate + CO2 + H2O [RHEA:21648]

Pathway: L-phenylalanine biosynthesis (amino-acid biosynthesis) in Streptococcus gallolyticus.
